Pathway: Chloroalkane and chloroalkene degradation - Nocardia cyriacigeorgica
KEGG pathway ncy00625
Organism: Nocardia cyriacigeorgica (Prokaryotes > Bacteria > Actinomycetota > Nocardia)
Genes are placed on KEGG's reference pathway by orthology. The organism may not use every step.
Class: Metabolism > Xenobiotics biodegradation and metabolism

[Reactions]
* 1,2-Dichloroethane => 2-Chloroethanol. 1,2-Dichloroethane + H2O <=> 2-Chloroethanol + Hydrochloric acid (R05284, EC 3.8.1.5). Catalysed by haloalkane dehalogenase: dhaA (NOCYR_4142).
* Chloroacetaldehyde => Chloroacetic acid. Chloroacetaldehyde + NAD+ + H2O <=> Chloroacetic acid + NADH + H+ (R05286, EC 1.2.1.3). Catalysed by aldehyde dehydrogenase (NAD+): NOCYR_4389, NOCYR_5340.
* Chloroacetic acid => Glycolate. Chloroacetic acid + H2O <=> Glycolate + Hydrochloric acid (R05287, EC 3.8.1.3). Catalysed by haloacetate dehalogenase: NOCYR_4160.
* trans-1,3-Dichloropropene => trans-3-Chloro-2-propene-1-ol. trans-1,3-Dichloropropene + H2O <=> trans-3-Chloro-2-propene-1-ol + Hydrochloric acid (R05367, EC 3.8.1.5). Catalysed by haloalkane dehalogenase: dhaA.
* trans-3-Chloro-2-propene-1-ol => trans-3-Chloroallyl aldehyde. trans-3-Chloro-2-propene-1-ol + NAD+ <=> trans-3-Chloroallyl aldehyde + NADH + H+ (R05233, EC 1.1.1.1). Catalysed by S-(hydroxymethyl)glutathione dehydrogenase / alcohol dehydrogenase: adhB (NOCYR_1654), NOCYR_3015; alcohol dehydrogenase, propanol-preferring: NOCYR_2925, NOCYR_2743.
* trans-3-Chloroallyl aldehyde => trans-3-Chloroacrylic acid. trans-3-Chloroallyl aldehyde + H2O <=> trans-3-Chloroacrylic acid + 2 H+ (R05237, EC 1.2.1.3). Catalysed by aldehyde dehydrogenase (NAD+): NOCYR_4389, NOCYR_5340.
* cis-1,3-Dichloropropene => cis-3-Chloro-2-propene-1-ol. cis-1,3-Dichloropropene + H2O <=> cis-3-Chloro-2-propene-1-ol + Hydrochloric acid (R05368, EC 3.8.1.5). Catalysed by haloalkane dehalogenase: dhaA.
* cis-3-Chloro-2-propene-1-ol => cis-3-Chloroallyl aldehyde. cis-3-Chloro-2-propene-1-ol + NAD+ <=> cis-3-Chloroallyl aldehyde + NADH + H+ (R05234, EC 1.1.1.1). Catalysed by S-(hydroxymethyl)glutathione dehydrogenase / alcohol dehydrogenase: adhB, NOCYR_3015; alcohol dehydrogenase, propanol-preferring: NOCYR_2925, NOCYR_2743.
* cis-3-Chloroallyl aldehyde => cis-3-Chloroacrylic acid. cis-3-Chloroallyl aldehyde + H2O <=> cis-3-Chloroacrylic acid + 2 H+ (R05238, EC 1.2.1.3). Catalysed by aldehyde dehydrogenase (NAD+): NOCYR_4389, NOCYR_5340.
